Pathway: RNA degradation - Zonotrichia albicollis (white-throated sparrow)
KEGG pathway zab03018
Organism: Zonotrichia albicollis (white-throated sparrow) (Eukaryotes > Animals > Birds > Passeriformes)
The steps and any description are KEGG's general ones. This genome's genes are matched to them by orthology.
Class: Genetic Information Processing > Folding, sorting and degradation

The correct processing, quality control and turnover of cellular RNA molecules are critical to many aspects in the expression of genetic information. In eukaryotes, two major pathways of mRNA decay exist and both pathways are initiated by poly(A) shortening of the mRNA. In the 5' to 3' pathway, this is followed by decapping which then permits the 5' to 3' exonucleolytic degradation of transcripts. In the 3' to 5' pathway, the exosome, a large multisubunit complex, plays a key role. The exosome exists in archaeal cells, too. In bacteria, endoribonuclease E, a key enzyme involved in RNA decay and processing, organizes a protein complex called degradosome. RNase E or R interacts with the phosphate-dependent exoribonuclease polynucleotide phosphorylase, DEAD-box helicases, and additional factors in the RNA-degrading complex.

Interactions and regulation (reference wiring, genes placed by orthology)
- PAN2 binds PAN3.
- PABPC1L/PABPC1/PABPC4 binds BTG1/TOB1/TOB2.
- PABPC1L/PABPC1/PABPC4 activates PAN3 by binding.
- PABPC1L/PABPC1/PABPC4 activates CNOT8/CNOT7.

Genes
- DCPS (102060588): m7GpppX diphosphatase [K12584; EC 3.6.1.59]
- EXOSC1 (102061990): exosome complex component CSL4 isoform X4 [K07573]
- EXOSC2 (102064774): exosome complex component RRP4 [K03679]
- EXOSC3 (102073102): exosome complex component RRP40 [K03681]
- EXOSC8 (102061263): exosome complex component RRP43 [K12586]
- EXOSC6 (102068521): exosome complex component MTR3 [K12587]
- EXOSC7 (102069456): exosome complex component RRP42 [K12589]
- EXOSC9 (102073463): exosome complex component RRP45 isoform X1 [K03678]
- DIS3 (102066663): exosome complex exonuclease RRP44 [K12585; EC 3.1.13.-]
- EXOSC10 (102064275): exosome component 10 [K12591; EC 3.1.13.-]
- C1D (102062780): nuclear nucleic acid-binding protein C1D [K12592]
- MPHOSPH6 (102066316): M-phase phosphoprotein 6 isoform X1 [K12593]
- DIS3L (102060733): DIS3-like exonuclease 1 [K18681; EC 3.1.13.-]
- TENT4B (102073476): non-canonical poly(A) RNA polymerase PAPD5 [K03514; EC 2.7.7.19]
- TENT4A (102072519): non-canonical poly(A) RNA polymerase PAPD7 isoform X1 [K03514; EC 2.7.7.19]
- ZCCHC7 (102063049): zinc finger CCHC domain-containing protein 7 [K12597]
- MTREX (102068340): exosome RNA helicase MTR4 isoform X1 [K12598; EC 5.6.2.6]
- SKIC3 (102071709): tetratricopeptide repeat protein 37 isoform X1 [K12600]
- SKIC8 (102073812): WD repeat-containing protein 61 [K12602]
- CNOT6 (102069688): CCR4-NOT transcription complex subunit 6 isoform X1 [K12603; EC 3.1.13.4]
- CNOT6L (102068909): CCR4-NOT transcription complex subunit 6-like [K12603; EC 3.1.13.4]
- CNOT1 (102069953): CCR4-NOT transcription complex subunit 1 isoform X1 [K12604]
- CNOT2 (102066109): CCR4-NOT transcription complex subunit 2 [K12605]
- CNOT4 (102071869): CCR4-NOT transcription complex subunit 4 isoform X1 [K10643; EC 2.3.2.27]
- CNOT8 (102065200): CCR4-NOT transcription complex subunit 8 [K12581]
- CNOT7 (102068020): CCR4-NOT transcription complex subunit 7 [K12581]
- CNOT9 (102061604): CCR4-NOT transcription complex subunit 9 isoform X1 [K12606]
- CNOT10 (102072336): CCR4-NOT transcription complex subunit 10 [K12607]
- DHX36 (102065856): ATP-dependent RNA helicase DHX36 [K14442; EC 5.6.2.6]
- PARN (102063592): poly(A)-specific ribonuclease PARN [K01148; EC 3.1.13.4]
- PNLDC1 (102069529): poly(A)-specific ribonuclease PNLDC1 isoform X1 [K01148; EC 3.1.13.4]
- BTG1 (102066578): protein BTG1 [K14443]
- TOB1 (102062553): protein Tob1 [K14443]
- TOB2 (102072250): protein Tob2 [K14443]
- PABPC1L (102060993): polyadenylate-binding protein 1-like [K13126]
- PABPC1 (102068004): polyadenylate-binding protein 1 [K13126]
- PABPC4 (102062384): polyadenylate-binding protein 4 [K13126]
- PAN2 (102061419): PAN2-PAN3 deadenylation complex catalytic subunit PAN2 [K12571; EC 3.1.13.4]
- PAN3 (102069749): PAN2-PAN3 deadenylation complex subunit PAN3 isoform X5 [K12572]
- DCP1A (102066843): mRNA-decapping enzyme 1A [K12610; EC 3.-.-.-]
- DCP1B (102068497): mRNA-decapping enzyme 1B [K12611; EC 3.-.-.-]
- DCP2 (102070741): m7GpppN-mRNA hydrolase [K12613; EC 3.6.1.62]
- DDX6 (102073492): probable ATP-dependent RNA helicase DDX6 [K12614; EC 5.6.2.7]
- EDC3 (102068882): enhancer of mRNA-decapping protein 3 [K12615]
- EDC4 (102072139): enhancer of mRNA-decapping protein 4 [K12616]
- PATL1 (102065180): protein PAT1 homolog 1 [K12617]
- XRN1 (102072782): 5'-3' exoribonuclease 1 [K12618; EC 3.1.13.-]
- XRN2 (102062064): 5'-3' exoribonuclease 2 [K12619; EC 3.1.13.-]
- LSM1 (102075490): U6 snRNA-associated Sm-like protein LSm1 [K12620]
- LSM3 (102063304): U6 snRNA-associated Sm-like protein LSm3 [K12622]
- LSM5 (102064188): U6 snRNA-associated Sm-like protein LSm5 [K12624]
- LSM6 (102068980): U6 snRNA-associated Sm-like protein LSm6 [K12625]
- LSM7 (102060656): U6 snRNA-associated Sm-like protein LSm7 [K12626]
- LSM8 (102069144): LSM8 homolog, U6 small nuclear RNA associated [K12627]
- ENO1 (102074309): alpha-enolase [K01689; EC 4.2.1.11]
- ENO2 (102072244): gamma-enolase [K01689; EC 4.2.1.11]
- PNPT1 (102065464): polyribonucleotide nucleotidyltransferase 1, mitochondrial [K00962; EC 2.7.7.8]
- PFKL (102069175): ATP-dependent 6-phosphofructokinase, liver type [K00850; EC 2.7.1.11]
- PFKP (102061189): ATP-dependent 6-phosphofructokinase, platelet type isoform X1 [K00850; EC 2.7.1.11]
- PFKM (102071741): ATP-dependent 6-phosphofructokinase, muscle type [K00850; EC 2.7.1.11]
- HSPA9 (102061463): stress-70 protein, mitochondrial [K04043]
- HSPD1 (102068219): 60 kDa heat shock protein, mitochondrial [K04077; EC 5.6.1.7]
